A KEGG organism pathway
Organism: Blautia sp. SC05B48 (Prokaryotes > Bacteria > Clostridia > Blautia)
Genes are placed on KEGG's reference pathway by orthology. The organism may not use every step.

Reaction sequence 1:
1) L-Serine <=> O-Acetyl-L-serine. L-Serine + Acetyl-CoA <=> O-Acetyl-L-serine + CoA (R00586, EC 2.3.1.30). Catalysed by serine O-acetyltransferase: EYS05_11985.
2) O-Acetyl-L-serine + Hydrogen sulfide => L-Cysteine. O-Acetyl-L-serine + Hydrogen sulfide <=> L-Cysteine + Acetate (R00897, EC 2.5.1.47). Catalysed by cysteine synthase: cysK (EYS05_08315).

Reaction sequence 2 (genes listed for only part of it):
1) L-Aspartate => 4-Phospho-L-aspartate. ATP + L-Aspartate <=> ADP + 4-Phospho-L-aspartate (R00480, EC 2.7.2.4). Catalysed by aspartate kinase: EYS05_00215, EYS05_08585.
2) 4-Phospho-L-aspartate => L-Aspartate 4-semialdehyde. L-Aspartate 4-semialdehyde + Orthophosphate + NADP+ <=> 4-Phospho-L-aspartate + NADPH + H+ (R02291, EC 1.2.1.11). Catalysed by aspartate-semialdehyde dehydrogenase: asd (EYS05_00840).
3) L-Aspartate 4-semialdehyde <=> L-Homoserine. L-Homoserine + NAD+ <=> L-Aspartate 4-semialdehyde + NADH + H+ (R01773, EC 1.1.1.3). Catalysed by homoserine dehydrogenase: EYS05_08580, EYS05_11035. Alternatively: L-Homoserine + NADP+ <=> L-Aspartate 4-semialdehyde + NADPH + H+ (R01775, EC 1.1.1.3). Catalysed by homoserine dehydrogenase: EYS05_08580, EYS05_11035.
4) L-Homoserine <=> O-Succinyl-L-homoserine. Succinyl-CoA + L-Homoserine <=> CoA + O-Succinyl-L-homoserine (R01777, EC 2.3.1.46). Catalysed by homoserine O-succinyltransferase/O-acetyltransferase: metA (EYS05_14250).
5) O-Succinyl-L-homoserine => L-Cystathionine. Reaction R03260. No gene is listed for this step.
6) From the product of step 3: L-Homoserine => O-Phospho-L-homoserine. Reaction R01771. No gene is listed for this step.
7) O-Phospho-L-homoserine => L-Cystathionine. Reaction R13363. No gene is listed for this step.
8) L-Cystathionine => L-Homocysteine. L-Cystathionine + H2O <=> L-Homocysteine + Ammonia + Pyruvate (R01286, EC 4.4.1.13). Catalysed by cysteine-S-conjugate beta-lyase: EYS05_02730.
9) L-Homocysteine => L-Methionine. 5-Methyltetrahydrofolate + L-Homocysteine <=> Tetrahydrofolate + L-Methionine (R00946, EC 2.1.1.13). Catalysed by 5-methyltetrahydrofolate--homocysteine methyltransferase: EYS05_01035.

Reaction sequence 3 (genes listed for only part of it):
1) L-Methionine => S-Adenosyl-L-methionine. Orthophosphate + Diphosphate + S-Adenosyl-L-methionine <=> ATP + L-Methionine + H2O (R00177, EC 2.5.1.6). Catalysed by S-adenosylmethionine synthetase: EYS05_05590, EYS05_06710.
2) S-Adenosyl-L-methionine => S-Adenosyl-L-homocysteine. Reaction R10404. No gene is listed for this step.
3) S-Adenosyl-L-homocysteine => S-Ribosyl-L-homocysteine. S-Adenosyl-L-homocysteine + H2O <=> S-Ribosyl-L-homocysteine + Adenine (R00194, EC 3.2.2.9). Catalysed by adenosylhomocysteine nucleosidase: EYS05_03840.
4) S-Ribosyl-L-homocysteine => L-Homocysteine. S-Ribosyl-L-homocysteine <=> (S)-4,5-Dihydroxypentane-2,3-dione + L-Homocysteine (R01291, EC 4.4.1.21). Catalysed by S-ribosylhomocysteine lyase: EYS05_14600.
5) L-Homocysteine => L-Cystathionine. Reaction R10305. No gene is listed for this step.
6) L-Cystathionine <=> L-Cysteine. Reaction R01001. No gene is listed for this step.

Further reactions:
S-Adenosylmethioninamine => 5'-Methylthioadenosine. S-Adenosylmethioninamine + Putrescine <=> 5'-Methylthioadenosine + Spermidine (R01920, EC 2.5.1.16). Catalysed by spermidine synthase: speE (EYS05_12800).
5'-Methylthioadenosine => 5-Methylthio-D-ribose. 5'-Methylthioadenosine + H2O <=> Adenine + 5-Methylthio-D-ribose (R01401, EC 3.2.2.9). Catalysed by adenosylhomocysteine nucleosidase: EYS05_03840.
5'-Methylthioadenosine => S-Methyl-5-thio-D-ribose 1-phosphate. 5'-Methylthioadenosine + Orthophosphate <=> Adenine + S-Methyl-5-thio-D-ribose 1-phosphate (R01402, EC 2.4.2.28). Catalysed by purine-nucleoside/S-methyl-5'-thioadenosine phosphorylase / adenosine deaminase: pgeF (EYS05_16790).
S-Adenosyl-L-methionine => S-Adenosyl-L-homocysteine. S-Adenosyl-L-methionine + DNA cytosine <=> S-Adenosyl-L-homocysteine + 5-Methylcytosine in DNA (R04858, EC 2.1.1.37). Catalysed by DNA (cytosine-5)-methyltransferase 1: dcm (EYS05_05615), EYS05_12305.
Methanethiol => L-Methionine. O-Acetyl-L-homoserine + Methanethiol <=> L-Methionine + Acetate (R00651, EC 2.5.1.49). Catalysed by O-acetylhomoserine (thiol)-lyase: EYS05_00800, EYS05_06510, EYS05_17145.
L-Homoserine => O-Acetyl-L-homoserine. Acetyl-CoA + L-Homoserine <=> CoA + O-Acetyl-L-homoserine (R01776, EC 2.3.1.31). Catalysed by homoserine O-succinyltransferase/O-acetyltransferase: metA.
O-Acetyl-L-homoserine => L-Homocysteine. O-Acetyl-L-homoserine + Hydrogen sulfide <=> L-Homocysteine + Acetate (R01287, EC 2.5.1.49). Catalysed by O-acetylhomoserine (thiol)-lyase: EYS05_00800, EYS05_06510, EYS05_17145.
O-Acetyl-L-homoserine => L-Homocysteine. O-Acetyl-L-homoserine + Thiosulfate + Thioredoxin + H+ <=> L-Homocysteine + Sulfite + Thioredoxin disulfide + Acetate (R02026). Catalysed by O-acetylhomoserine (thiol)-lyase: EYS05_00800, EYS05_06510, EYS05_17145.
2-Oxobutanoate <=> (S)-2-Aminobutanoate. (S)-2-Aminobutanoate + 2-Oxoglutarate <=> 2-Oxobutanoate + L-Glutamate (R10991, EC 2.6.1.42). Catalysed by branched-chain amino acid aminotransferase: EYS05_12050.
L-Cysteine <=> Pyruvate. L-Cysteine + H2O <=> Hydrogen sulfide + Pyruvate + Ammonia (R00782, EC 4.4.1.13). Catalysed by cysteine-S-conjugate beta-lyase: EYS05_02730.
3-Sulfino-L-alanine => 3-Sulfinylpyruvate. 3-Sulfino-L-alanine + 2-Oxoglutarate <=> 3-Sulfinylpyruvate + L-Glutamate (R02619, EC 2.6.1.1). Catalysed by aspartate aminotransferase: EYS05_08500.
Mercaptopyruvate => 3-Mercaptolactate. 3-Mercaptolactate + NAD+ <=> Mercaptopyruvate + NADH + H+ (R03104, EC 1.1.1.27). Catalysed by L-lactate dehydrogenase: EYS05_08630.
L-Cysteine <=> Mercaptopyruvate. L-Cysteine + 2-Oxoglutarate <=> Mercaptopyruvate + Glutamate (R00896, EC 2.6.1.1). Catalysed by aspartate aminotransferase: EYS05_08500.
L-Cysteate <=> 3-Sulfopyruvate. L-Cysteate + 2-Oxoglutarate <=> 3-Sulfopyruvate + L-Glutamate (R02433, EC 2.6.1.1). Catalysed by aspartate aminotransferase: EYS05_08500.
L-Cystine => Thiocysteine. L-Cystine + H2O <=> Pyruvate + Ammonia + Thiocysteine (R02408, EC 4.4.1.13). Catalysed by cysteine-S-conjugate beta-lyase: EYS05_02730.
L-Serine => Dehydroalanine. L-Serine <=> Dehydroalanine + H2O (R00590, EC 4.3.1.17). Catalysed by L-serine dehydratase: sdaAB (EYS05_02075), sdaAA (EYS05_02080).
O-Phospho-L-serine <=> 3-Phosphonooxypyruvate. O-Phospho-L-serine + 2-Oxoglutarate <=> 3-Phosphonooxypyruvate + L-Glutamate (R04173, EC 2.6.1.52). Catalysed by phosphoserine aminotransferase: serC (EYS05_01130).
3-Phosphonooxypyruvate <=> 3-Phospho-D-glycerate. 3-Phospho-D-glycerate + NAD+ <=> 3-Phosphonooxypyruvate + NADH + H+ (R01513, EC 1.1.1.95). Catalysed by D-3-phosphoglycerate dehydrogenase / 2-oxoglutarate reductase: EYS05_01125.
O-Phospho-L-serine => L-Cysteine. O-Phospho-L-serine + Hydrogen sulfide <=> L-Cysteine + Orthophosphate (R07274, EC 2.5.1.47). Catalysed by cysteine synthase: cysK.

This pathway is Cysteine and methionine metabolism - Blautia sp. SC05B48.
KEGG pathway blab00270
Class: Metabolism > Amino acid metabolism

Modules complete in this genome:
Cysteine biosynthesis, serine => cysteine (M00021)
